L-arginine biosynthesis in Pseudoalteromonas translucida TAC125

Class: Amino-acid biosynthesis. Proteins placed by automatic annotation (unreviewed entries).

Sub-pathway: N(2)-acetyl-L-ornithine from L-glutamate
Step 3 of 4: N-acetyl-gamma-glutamyl-phosphate reductase (EC 1.2.1.38). Genes: argC (PSHAa2291, Q3IHU8)
  N-acetyl-L-glutamate 5-semialdehyde + phosphate + NADP(+) = N-acetyl-L-glutamyl 5-phosphate + NADPH + H(+) [RHEA:21588]
Step 4 of 4: acetylornithine transaminase (EC 2.6.1.11). Genes: argD (PSHAb0428, Q3IC89), astC (PSHAa0194, Q3IFT9)
  N(2)-acetyl-L-ornithine + 2-oxoglutarate = N-acetyl-L-glutamate 5-semialdehyde + L-glutamate [RHEA:18049]

Sub-pathway: carbamoyl phosphate from bicarbonate
Step 1 of 1: carbamoyl-phosphate synthase (glutamine-hydrolyzing) (EC 6.3.5.5). Genes: carA (PSHAa1228, Q3IKQ6)
  hydrogencarbonate + L-glutamine + 2 ATP + H2O = carbamoyl phosphate + L-glutamate + 2 ADP + phosphate + 2 H(+) [RHEA:18633]
  L-glutamine + H2O = L-glutamate + NH4(+) [RHEA:15889]
Step 1 of 1: carbamoyl-phosphate synthase (glutamine-hydrolyzing) (EC 6.3.5.5); carbamoyl-phosphate synthase (ammonia) (EC 6.3.4.16). Genes: carB (PSHAa1229, Q3IKQ5)
  hydrogencarbonate + L-glutamine + 2 ATP + H2O = carbamoyl phosphate + L-glutamate + 2 ADP + phosphate + 2 H(+) [RHEA:18633]
  hydrogencarbonate + NH4(+) + 2 ATP = carbamoyl phosphate + 2 ADP + phosphate + 2 H(+) [RHEA:18029]

Sub-pathway: L-arginine from L-ornithine and carbamoyl phosphate
Step 3 of 3: argininosuccinate lyase (EC 4.3.2.1); amino-acid N-acetyltransferase (EC 2.3.1.1). Genes: argHA (PSHAa2287, Q3IHT9)
  2-(N(omega)-L-arginino)succinate = fumarate + L-arginine [RHEA:24020]
  L-glutamate + acetyl-CoA = N-acetyl-L-glutamate + CoA + H(+) [RHEA:24292]

Not placed at a step:
Other members. Genes: argR (PSHAa2659, Q3IFH3)
